Cell wall organisation > hemicellulose > xylan
Elaeis guineensis, MapMan bin assignment (PLAZA 5.0)

Identifier: 21.2.2
Parent bin: Cell wall organisation > hemicellulose
Child terms with annotated genes: Cell wall organisation > hemicellulose > xylan > biosynthesis (31); Cell wall organisation > hemicellulose > xylan > modification and degradation (23)

Cell wall organisation > hemicellulose > xylan > biosynthesis (31):
- p5.00_sc00001_p0687
- p5.00_sc00001_p0688
- p5.00_sc00001_p0689
- p5.00_sc00001_p0893
- p5.00_sc00004_p0108
- p5.00_sc00005_p0064
- p5.00_sc00026_p0093
- p5.00_sc00030_p0049
- p5.00_sc00031_p0102
- p5.00_sc00033_p0001
- p5.00_sc00037_p0086
- p5.00_sc00045_p0074
- p5.00_sc00051_p0099
- p5.00_sc00057_p0091
- p5.00_sc00058_p0052
- p5.00_sc00070_p0038
- p5.00_sc00071_p0125
- p5.00_sc00097_p0026
- p5.00_sc00102_p0037
- p5.00_sc00109_p0001
- p5.00_sc00116_p0077
- p5.00_sc00121_p0075
- p5.00_sc00166_p0002
- p5.00_sc00187_p0019
- p5.00_sc00362_p0002
- p5.00_sc00401_p0001
- p5.00_sc00567_p0004
- p5.00_sc00699_p0001
- p5.00_sc01169_p0002
- p5.00_sc10507_p0001
- p5.00_sc15921_p0001

Cell wall organisation > hemicellulose > xylan > modification and degradation (23):
- p5.00_sc00007_p0029
- p5.00_sc00033_p0040
- p5.00_sc00008_p0313
- p5.00_sc00007_p0030
- p5.00_sc00003_p0239
- p5.00_sc00003_p0193
- p5.00_sc00007_p0028
- p5.00_sc00033_p0211
- p5.00_sc00001_p0279
- p5.00_sc00007_p0031
- p5.00_sc00001_p0561
- p5.00_sc00167_p0054
- p5.00_sc00272_p0017
- p5.00_sc00121_p0027
- p5.00_sc00034_p0062
- p5.00_sc00007_p0034
- p5.00_sc00003_p0242
- p5.00_sc00033_p0039
- p5.00_sc00003_p0243
- p5.00_sc00006_p0236
- p5.00_sc00009_p0122
- p5.00_sc00025_p0127
- p5.00_sc00029_p0062
